Molybdopterin biosynthesis in Escherichia coli O139:H28 str. E24377A

Class: Cofactor biosynthesis. Proteins placed by automatic annotation (unreviewed entries).

Member: molybdopterin synthase (EC 2.8.1.12). Genes: moaE (EcE24377A_0848, A7ZJJ4)
  2 [molybdopterin-synthase sulfur-carrier protein]-C-terminal-Gly-aminoethanethioate + cyclic pyranopterin phosphate + H2O = molybdopterin + 2 [molybdopterin-synthase sulfur-carrier protein]-C-terminal Gly-Gly + 2 H(+) [RHEA:26333]
Member: molybdopterin adenylyltransferase (EC 2.7.7.75). Genes: mog (EcE24377A_0009, A7ZH99)
  molybdopterin + ATP + H(+) = adenylyl-molybdopterin + diphosphate [RHEA:31331]
Member: molybdopterin molybdotransferase (EC 2.10.1.1). Genes: moeA (EcE24377A_0898, A7ZJP4)
  adenylyl-molybdopterin + molybdate = Mo-molybdopterin + AMP + H(+) [RHEA:35047]
Other members. Genes: moaB (EcE24377A_0845, A7ZJJ1), moaD (EcE24377A_0847, A7ZJJ3)
